Galactose metabolism in Erwinia sp. (strain Ejp617)
Subsystem of Path2Models BMID000000142661, a genome-scale metabolic model of Erwinia sp. (strain Ejp617). It holds 17 reactions and 11 genes.
The model assigns no subsystems; reactions are grouped by the KEGG pathway of their KEGG reaction, so a group may be only a fragment of its pathway. Arrows are two-way because the pipeline did not curate directions.

1. alpha-D-Glucose 1-phosphate 1,6-phosphomutase (MNXR34277_i), EC 5.4.2.10, 5.4.2.2, 5.4.2.5, 5.4.2.6, 5.4.2.8
   alpha-D-glucose 6-phosphate(2-) <=> alpha-D-glucose 1-phosphate(2-)  (intracellular)
   Genes: EJP617_22730

2. UTP:alpha-D-glucose-1-phosphate uridylyltransferase (MNXR37123_i), EC 2.7.7.9
   H(+) + diphosphate(3-) + UDP-D-glucose(2-) <=> H(+) + UTP (3-) + alpha-D-glucose 1-phosphate(2-)  (intracellular)
   Genes: EJP617_30500 or EJP617_32990

3. UDP-glucose:alpha-D-galactose-1-phosphate uridylyltransferase (MNXR56013_i), EC 2.7.7.12
   alpha-D-galactose 1-phosphate(2-) + UDP-D-glucose(2-) <=> alpha-D-glucose 1-phosphate(2-) + UDP-alpha-D-galactose  (intracellular)
   Genes: EJP617_23150

4. UDP-glucose 4-epimerase (MNXR55998_i), EC 5.1.3.2
   UDP-D-glucose(2-) <=> UDP-alpha-D-galactose  (intracellular)
   Genes: EJP617_32980

5. UTP:alpha-D-galactose-1-phosphate uridylyltransferase (MNXR55540_i), EC 2.7.7.10
   H(+) + diphosphate(3-) + UDP-alpha-D-galactose <=> H(+) + UTP (3-) + alpha-D-galactose 1-phosphate(2-)  (intracellular)
   Genes: EJP617_23150

6. ATP:D-galactose 1-phosphotransferase (MNXR32659_i), EC 2.7.1.6
   H(+) + alpha-D-galactose 1-phosphate(2-) + ADP <=> ATP + D-galactopyranose  (intracellular)
   Genes: EJP617_23140

7. Lactose galactohydrolase (MNXR35625_i), EC 3.2.1.108, 3.2.1.23
   H2O + lactose <=> D-galactopyranose + alpha-D-glucose  (intracellular)
   Genes: EJP617_20450

8. ATP:alpha-D-glucose 6-phosphotransferase (MNXR14890_i), EC 2.7.1.1, 2.7.1.2
   H(+) + alpha-D-glucose 6-phosphate(2-) + ADP <=> ATP + alpha-D-glucose  (intracellular)
   Genes: EJP617_35250

9. alpha-D-Glucose 6-phosphate phosphohydrolase (MNXR14892_i), EC 3.1.3.9
   H2O + alpha-D-glucose 6-phosphate(2-) <=> phosphate + alpha-D-glucose  (intracellular)
   Genes: EJP617_35250

10. Galactan galactohydrolase (MNXR59222_i), EC 3.2.1.23
   H2O + galactan <=> galactan + D-galactopyranose  (intracellular)
   Genes: EJP617_20450

11. UTP:D-Tagatose 6-phosphate 1-phosphotransferase (MNXR59464_i), EC 2.7.1.11
   2 H(+) + D-tagatose 1,6-bisphosphate + UDP <=> UTP (3-) + D-tagatofuranose 6-phosphate(2-)  (intracellular)
   Genes: EJP617_12690

12. ATP:D-tagatose-6-phosphate 1-phosphotransferase (MNXR4173_i), EC 2.7.1.11, 2.7.1.144, 2.7.1.145, 2.7.1.56
   H(+) + D-tagatose 1,6-bisphosphate + ADP <=> ATP + D-tagatofuranose 6-phosphate(2-)  (intracellular)
   Genes: EJP617_12690

13. CTP:D-Tagatose 6-phosphate 1-phosphotransferase (MNXR59463_i), EC 2.7.1.11
   2 H(+) + D-tagatose 1,6-bisphosphate + CDP <=> CTP(3-) + D-tagatofuranose 6-phosphate(2-)  (intracellular)
   Genes: EJP617_12690

14. ITP:D-Tagatose 6-phosphate 1-phosphotransferase (MNXR59465_i), EC 2.7.1.11
   2 H(+) + D-tagatose 1,6-bisphosphate + IDP <=> ITP(3-) + D-tagatofuranose 6-phosphate(2-)  (intracellular)
   Genes: EJP617_12690

15. Stachyose fructohydrolase (MNXR59507_i), EC 3.2.1.26
   stachyose + H2O <=> beta-D-fructofuranose + manninotriose  (intracellular)
   Genes: EJP617_27590

16. Raffinose fructohydrolase (MNXR55876_i), EC 3.2.1.26
   H2O + raffinose <=> melibiose + beta-D-fructofuranose  (intracellular)
   Genes: EJP617_27590

17. sucrose glucohydrolase (MNXR55928_i), EC 3.2.1.10, 3.2.1.20, 3.2.1.26, 3.2.1.48
   sucrose + H2O <=> beta-D-fructofuranose + D-glucopyranose  (intracellular)
   Genes: EJP617_29700

Genes: EJP617_22730, EJP617_35250, EJP617_30500, EJP617_32990, EJP617_12690, EJP617_27590, EJP617_20450, EJP617_32980, EJP617_23150, EJP617_23140, EJP617_29700